Organism: Muriicola soli MMS17-SY002, genome GCF_004139715.1 (Bacteroidota); 2 of 2 orthologous groups of one pathway present.

- AdhE, Succinate-semialdehyde dehydrogenase (COG1012; EC 1.2.1.16): EQY75_RS02175 (WP_129602467.1, 542 aa), EQY75_RS04995 (WP_129603424.1, 527 aa), EQY75_RS05745 (WP_129603658.1, 459 aa), EQY75_RS05770 (WP_129603664.1, 530 aa), EQY75_RS12255 (WP_129606276.1, 517 aa)
- PutA, Proline dehydrogenase (COG0506; EC 1.5.5.2): EQY75_RS06675 (WP_129604095.1, 388 aa)

Pathway or system: Proline degradation.
